MapMan bin: RNA biosynthesis > transcriptional regulation > AP2/ERF  transcription factor superfamily > transcription factor (AP2-RAV)
Species: Beta vulgaris subsp. vulgaris
Database: MapMan bin assignment (MapMan store resource 534)
Identifier: 15.5.7.5
Parent bin: RNA biosynthesis > transcriptional regulation > AP2/ERF  transcription factor superfamily

Genes assigned to this bin (5):
bv5_100380_txhd, bv5_104960_tyqu, bv2_032900_urkh, bv6_142620_qrgc, bv6_128370_kakc
